Dioxin degradation - Pseudomonas silvicola
KEGG pathway psiv00621
Organism: Pseudomonas silvicola (Prokaryotes > Bacteria > other Gammaproteobacteria > Pseudomonas)
Projected from a reference pathway through KEGG orthologs, so not all of it need apply to this organism.
Only part of this genome's gene assignments is listed here.
Class: Metabolism > Xenobiotics biodegradation and metabolism

## Reactions
* 4-Hydroxy-2-oxopentanoate => Pyruvate + Acetaldehyde. Acetaldehyde + Pyruvate <=> 4-Hydroxy-2-oxopentanoate (R00750, EC 4.1.3.39). Catalysed by 4-hydroxy 2-oxovalerate aldolase: dmpG (LZ023_16890).
* gamma-Oxalocrotonate => 2-Hydroxy-2,4-pentadienoate. gamma-Oxalocrotonate <=> 2-Hydroxy-2,4-pentadienoate + CO2 (R02602, EC 4.1.1.77). Catalysed by 2-oxo-3-hexenedioate decarboxylase: dmpH (LZ023_16915).
